A KEGG organism pathway
Organism: Halorhodospira halochloris (Prokaryotes > Bacteria > other Gammaproteobacteria > Halorhodospira)
Projected from a reference pathway through KEGG orthologs, so not all of it need apply to this organism.

Genes:
* wecA (HH1059_19020): undecaprenyl-phosphate N-acetylglucosaminyl 1-phosphate transferase [K02851; EC 2.7.8.33, 2.7.8.35]

The pathway described above: O-Antigen repeat unit biosynthesis - Halorhodospira halochloris
KEGG pathway hhk00542
Class: Metabolism > Glycan biosynthesis and metabolism
